# RNA processing > pre-mRNA splicing > spliceosome assembly and disassembly > RNA helicase activities

Organism: Eragrostis curvula
Source: MapMan bin assignment (PLAZA 5.0)

RNA processing > pre-mRNA splicing > spliceosome assembly and disassembly > RNA helicase activities > RNA helicase (Sub2) (4):
EJB05_15906, EJB05_15933, EJB05_36297, EJB05_55651

RNA processing > pre-mRNA splicing > spliceosome assembly and disassembly > RNA helicase activities > RNA helicase (Prp5) (2):
EJB05_10059, EJB05_09354

RNA processing > pre-mRNA splicing > spliceosome assembly and disassembly > RNA helicase activities > RNA helicase (Prp28) (3):
EJB05_03451, EJB05_03567, EJB05_04939

RNA processing > pre-mRNA splicing > spliceosome assembly and disassembly > RNA helicase activities > RNA helicase (Brr2) (4):
EJB05_07562 EJB05_07564 EJB05_17639 EJB05_25527

RNA processing > pre-mRNA splicing > spliceosome assembly and disassembly > RNA helicase activities > RNA helicase (Prp16) (2):
EJB05_12390 EJB05_52359

RNA processing > pre-mRNA splicing > spliceosome assembly and disassembly > RNA helicase activities > RNA helicase (Prp22) (2):
EJB05_45878, EJB05_06614

Identifier: 16.2.7.1
Parent bin: RNA processing > pre-mRNA splicing > spliceosome assembly and disassembly
Child terms with annotated genes: RNA processing > pre-mRNA splicing > spliceosome assembly and disassembly > RNA helicase activities > RNA helicase (Sub2) (4); RNA processing > pre-mRNA splicing > spliceosome assembly and disassembly > RNA helicase activities > RNA helicase (Prp5) (2); RNA processing > pre-mRNA splicing > spliceosome assembly and disassembly > RNA helicase activities > RNA helicase (Prp28) (3); RNA processing > pre-mRNA splicing > spliceosome assembly and disassembly > RNA helicase activities > RNA helicase (Brr2) (4); RNA processing > pre-mRNA splicing > spliceosome assembly and disassembly > RNA helicase activities > RNA helicase (Prp16) (2); RNA processing > pre-mRNA splicing > spliceosome assembly and disassembly > RNA helicase activities > RNA helicase (Prp22) (2)
